Organism: Davidia involucrata
Source: MapMan bin assignment (PLAZA 5.0)

Genes assigned to this bin (2):
- Dinv19570
- Dinv42452

MapMan bin: Protein translocation > nucleus > nucleocytoplasmic transport > nuclear pore complex (NPC) > nuclear basket > nucleoporin (NUA)
Identifier: 23.5.1.1.5.2
Parent bin: Protein translocation > nucleus > nucleocytoplasmic transport > nuclear pore complex (NPC) > nuclear basket
